Organism: Bos taurus

Ligands in cell-cell communication lists:
- CSPG4: listed by ConnectomeDB2025; inferred from the human pair; PMID 15181153

Receptor: LGALS3